AGORA2 Escherichia coli ERR2221221: Exchange/demand reaction
Organism: Escherichia coli ERR2221221
224 reactions and 104 genes.

1. Demand for ATP, Cytosolic
   ATP + Water -> ADP + proton + hydrogenphosphate  (cytosol)

2. DNA replication
   -> DNA replication  (cytosol)
   Genes: ERR2221221.contigs.RAST.CDS.1147 and ERR2221221.contigs.RAST.CDS.3643 and (ERR2221221.contigs.RAST.CDS.1194 or ERR2221221.contigs.RAST.CDS.2460 or ERR2221221.contigs.RAST.CDS.856) and unknown genes and ERR2221221.contigs.RAST.CDS.1979 and ERR2221221.contigs.RAST.CDS.3334 and unknown gene and ERR2221221.contigs.RAST.CDS.4784 and ERR2221221.contigs.RAST.CDS.1427 and unknown gene and ERR2221221.contigs.RAST.CDS.798 and ERR2221221.contigs.RAST.CDS.742 and ERR2221221.contigs.RAST.CDS.3368 and ERR2221221.contigs.RAST.CDS.799 and ERR2221221.contigs.RAST.CDS.2757 and ERR2221221.contigs.RAST.CDS.3382 and ERR2221221.contigs.RAST.CDS.4612 and ERR2221221.contigs.RAST.CDS.801 and ERR2221221.contigs.RAST.CDS.4220

3. Protein biosynthesis
   -> Protein biosynthesis  (cytosol)
   Genes: unknown gene and ERR2221221.contigs.RAST.CDS.2896 and ERR2221221.contigs.RAST.CDS.2254 and ERR2221221.contigs.RAST.CDS.3335 and ERR2221221.contigs.RAST.CDS.157 and ERR2221221.contigs.RAST.CDS.159 and ERR2221221.contigs.RAST.CDS.3177 and ERR2221221.contigs.RAST.CDS.152 and ERR2221221.contigs.RAST.CDS.173 and ERR2221221.contigs.RAST.CDS.3753 and ERR2221221.contigs.RAST.CDS.150 and ERR2221221.contigs.RAST.CDS.162 and ERR2221221.contigs.RAST.CDS.3215 and (ERR2221221.contigs.RAST.CDS.2385 or ERR2221221.contigs.RAST.CDS.960) and ERR2221221.contigs.RAST.CDS.1975 and ERR2221221.contigs.RAST.CDS.169 and (ERR2221221.contigs.RAST.CDS.743 or ERR2221221.contigs.RAST.CDS.2576) and ERR2221221.contigs.RAST.CDS.153 and ERR2221221.contigs.RAST.CDS.3763 and ERR2221221.contigs.RAST.CDS.4230 and ERR2221221.contigs.RAST.CDS.155 and ERR2221221.contigs.RAST.CDS.4001 and ERR2221221.contigs.RAST.CDS.2893 and ERR2221221.contigs.RAST.CDS.148 and ERR2221221.contigs.RAST.CDS.563 and ERR2221221.contigs.RAST.CDS.180 and ERR2221221.contigs.RAST.CDS.3925 and ERR2221221.contigs.RAST.CDS.149 and ERR2221221.contigs.RAST.CDS.1959 and ERR2221221.contigs.RAST.CDS.151 and ERR2221221.contigs.RAST.CDS.3920 and ERR2221221.contigs.RAST.CDS.2972 and ERR2221221.contigs.RAST.CDS.4774 and ERR2221221.contigs.RAST.CDS.346 and ERR2221221.contigs.RAST.CDS.164 and ERR2221221.contigs.RAST.CDS.2318 and ERR2221221.contigs.RAST.CDS.3216 and ERR2221221.contigs.RAST.CDS.562 and ERR2221221.contigs.RAST.CDS.345 and ERR2221221.contigs.RAST.CDS.3641 and ERR2221221.contigs.RAST.CDS.156 and ERR2221221.contigs.RAST.CDS.4492 and ERR2221221.contigs.RAST.CDS.147 and ERR2221221.contigs.RAST.CDS.1380 and ERR2221221.contigs.RAST.CDS.161 and ERR2221221.contigs.RAST.CDS.1342 and ERR2221221.contigs.RAST.CDS.2147 and ERR2221221.contigs.RAST.CDS.2149 and ERR2221221.contigs.RAST.CDS.146 and ERR2221221.contigs.RAST.CDS.3924 and ERR2221221.contigs.RAST.CDS.2315 and ERR2221221.contigs.RAST.CDS.154 and ERR2221221.contigs.RAST.CDS.171 and ERR2221221.contigs.RAST.CDS.797 and ERR2221221.contigs.RAST.CDS.1919 and ERR2221221.contigs.RAST.CDS.163 and ERR2221221.contigs.RAST.CDS.3922 and ERR2221221.contigs.RAST.CDS.160 and ERR2221221.contigs.RAST.CDS.3176 and (ERR2221221.contigs.RAST.CDS.2575 or ERR2221221.contigs.RAST.CDS.168) and ERR2221221.contigs.RAST.CDS.3234 and ERR2221221.contigs.RAST.CDS.2316 and ERR2221221.contigs.RAST.CDS.249 and unknown gene and ERR2221221.contigs.RAST.CDS.1996 and ERR2221221.contigs.RAST.CDS.2818 and ERR2221221.contigs.RAST.CDS.158 and ERR2221221.contigs.RAST.CDS.4885 and ERR2221221.contigs.RAST.CDS.3923 and ERR2221221.contigs.RAST.CDS.165 and unknown gene and ERR2221221.contigs.RAST.CDS.166 and ERR2221221.contigs.RAST.CDS.170 and ERR2221221.contigs.RAST.CDS.250 and ERR2221221.contigs.RAST.CDS.1958 and unknown gene and ERR2221221.contigs.RAST.CDS.251

4. RNA transcription
   -> RNA transcription  (cytosol)
   Genes: unknown genes and ERR2221221.contigs.RAST.CDS.252 and ERR2221221.contigs.RAST.CDS.3344 and ERR2221221.contigs.RAST.CDS.796 and ERR2221221.contigs.RAST.CDS.3230 and unknown gene and ERR2221221.contigs.RAST.CDS.369 and ERR2221221.contigs.RAST.CDS.172 and ERR2221221.contigs.RAST.CDS.2894 and ERR2221221.contigs.RAST.CDS.3333 and ERR2221221.contigs.RAST.CDS.4713 and ERR2221221.contigs.RAST.CDS.253

Boundary reactions, cytosol, leaves the system: 4-Hydroxy-benzyl alcohol; 5-deoxyribose; 5-Methylthio-D-ribose; glycolaldehyde; Hydroquinone; Biotin; 5-Deoxyadenosine; glycine betaine; KDO(2)-lipid IV(A) with laurate.

Boundary reactions, cytosol, both ways: 4,5-dihydroxy-2,3-pentanedione; Produced biomass; 5,6-Dimethylbenzimidazole.

Boundary reactions, extracellular space, both ways: 1,5-Diaminopentane; meso-2,6-Diaminoheptanedioate; 2-Dehydro-3-deoxy-D-gluconate; 2-Hydroxyphenylacetate; 2-Oxobutanoate; 4-Aminobutanoate; 4-Aminobenzoate; 5-Methyltetrahydrofolate; 7-Dehydrochenodeoxycholate; 3alpha,12alpha-Dihydroxy-7-oxo-5beta-cholanate; chenodeoxycholate; L-cysteate(1-); Acetate; Acetoacetate; Acetaldehyde; N-acetyl-D-glucosamine; Adenosine; Adenosylcobalamin; 2-Oxoglutarate; D-alanine; L-alanine; L-alanyl-L-aspartate; L-alanyl-L-glutamine; L-alanyl-L-glutamate; L-alanylglycine; L-alanyl-L-histidine; L-alanyl-L-leucine; L-alanyl-L-threonine; Allantoin; L-arabinose; Arbutin; L-arginine; L-asparagine; arsenite; arsenate; L-aspartate; Biotin; Butyrate; butanesulfonate; benzoate; Benzamide; calcium(2+); Cob(I)alamin; Cob(II)alamin; Cadmium; L-cysteinylglycine; Choline; Cholate; Citrate; Chloride; Carbon dioxide; Co2+; L-Carnitine; cytosine; crotonobetaine; Cu2+; Cyanate; Cytidine; 2-deoxyadenosine; Deoxycytidine; Deoxyguanosine; 2,3-dihydroxicinnamic acid; 3-(2,3-Dihydroxyphenyl)propanoate; Deoxyinosine; Dimethylamine; 2-deoxy-D-ribose; Deoxyuridine; Ethanolamine; ethanesulfonate; Ethanol; formaldehyde; Fe2+; Fe3+; Ferrichrome; Folate; Formate; D-Fructose; D-Fructuronate; L-Fucose 1-phosphate; Fumarate; D-Glucose 6-phosphate; D-Galactose; D-Galactarate; D-Galactonate; galactitol; D-Galacturonate; D-Glucosamine; gamma-butyrobetaine; D-glucose; D-gluconate; D-glucarate(2-); D-glucuronate; L-glutamine; L-glutamate; Glycine; Glycyl-L-asparagine; Glycyl-L-aspartate; glycine betaine; Glycerol; Glycerol 3-phosphate; glycolate; Gly-Cys; Glycyl-L-glutamine; Glycyl-L-glutamate; Glycylleucine; Glycyl-L-methionine; Glycylphenylalanine; Glycylproline; Glycyl-L-tyrosine; Guanosine; proton; Hydrogen; Water; Hexadecanoate (n-C16:0); hexanesulfonate; Hg2+; L-histidine; Hypoxanthine; L-Idonate; L-isoleucine; indole-3-acetate; Indole; Inosine; Isethionic acid; potassium; D-lactate; L-lactate; Lactose; L-leucine; L-lysine; L-malate; Maltose; Maltohexaose; maltotriose; D-Mannose; D-Mannose 6-phosphate; mannotriose (beta-1,4); methanol; D-Methionine; L-methionine; L-methionyl-L-alanine; L-methionine-R-sulfoxide; L-Methionine Sulfoxide; magnesium; Mn2+; D-Mannitol; 3-(n-Morpholino)Propanesulfonic Acid; Menaquinone 7; Menaquinone 8; methanesulfonate.

Boundary reactions, extracellular space, both ways: Sodium; Nicotinate; Nicotinamide; Ammonium; NMN; Nitrite; Nitrate; O2; octadecanoate (n-C18:0); Ornithine; phenylacetate; Lead; L-phenylalanine; Protoheme; hydrogenphosphate; (R)-Pantothenate; Propionate; Diphosphate; Phenylpropanoate; L-proline; Putrescine; Pyridoxamine; Pyridoxal; Pyridoxine; Ubiquinone-8; D-ribose; Riboflavin; L-Rhamnose; Salicin; D-glucitol; D-serine; L-serine; Siroheme; sulfate; Spermidine; Succinate; Sucrose; sulfoacetate; D-Tagaturonate; Taurine; 5,6,7,8-Tetrahydrofolate; Thiamin; L-threonine; Thymidine; trimethylamine; Trimethylamine N-oxide; Trehalose; L-tryptophan; thiosulfate(2-); tetradecanoate (n-C14:0); L-tyrosine; uracil; Uridine; L-valine; Xanthine; xanthosine; aldehydo-D-xylose; Zinc.

Genes: ERR2221221.contigs.RAST.CDS.1147, ERR2221221.contigs.RAST.CDS.3643, ERR2221221.contigs.RAST.CDS.1194, ERR2221221.contigs.RAST.CDS.2460, ERR2221221.contigs.RAST.CDS.856, ERR2221221.contigs.RAST.CDS.1979, ERR2221221.contigs.RAST.CDS.3334, ERR2221221.contigs.RAST.CDS.4784, ERR2221221.contigs.RAST.CDS.1427, ERR2221221.contigs.RAST.CDS.798, ERR2221221.contigs.RAST.CDS.742, ERR2221221.contigs.RAST.CDS.3368, ERR2221221.contigs.RAST.CDS.799, ERR2221221.contigs.RAST.CDS.2757, ERR2221221.contigs.RAST.CDS.3382, ERR2221221.contigs.RAST.CDS.4612, ERR2221221.contigs.RAST.CDS.801, ERR2221221.contigs.RAST.CDS.4220, ERR2221221.contigs.RAST.CDS.2896, ERR2221221.contigs.RAST.CDS.2254, ERR2221221.contigs.RAST.CDS.3335, ERR2221221.contigs.RAST.CDS.157, ERR2221221.contigs.RAST.CDS.159, ERR2221221.contigs.RAST.CDS.3177, ERR2221221.contigs.RAST.CDS.152, ERR2221221.contigs.RAST.CDS.173, ERR2221221.contigs.RAST.CDS.3753, ERR2221221.contigs.RAST.CDS.150, ERR2221221.contigs.RAST.CDS.162, ERR2221221.contigs.RAST.CDS.3215, ERR2221221.contigs.RAST.CDS.2385, ERR2221221.contigs.RAST.CDS.960, ERR2221221.contigs.RAST.CDS.1975, ERR2221221.contigs.RAST.CDS.169, ERR2221221.contigs.RAST.CDS.743, ERR2221221.contigs.RAST.CDS.2576, ERR2221221.contigs.RAST.CDS.153, ERR2221221.contigs.RAST.CDS.3763, ERR2221221.contigs.RAST.CDS.4230, ERR2221221.contigs.RAST.CDS.155, ERR2221221.contigs.RAST.CDS.4001, ERR2221221.contigs.RAST.CDS.2893, ERR2221221.contigs.RAST.CDS.148, ERR2221221.contigs.RAST.CDS.563, ERR2221221.contigs.RAST.CDS.180, ERR2221221.contigs.RAST.CDS.3925, ERR2221221.contigs.RAST.CDS.149, ERR2221221.contigs.RAST.CDS.1959, ERR2221221.contigs.RAST.CDS.151, ERR2221221.contigs.RAST.CDS.3920, ERR2221221.contigs.RAST.CDS.2972, ERR2221221.contigs.RAST.CDS.4774, ERR2221221.contigs.RAST.CDS.346, ERR2221221.contigs.RAST.CDS.164, ERR2221221.contigs.RAST.CDS.2318, ERR2221221.contigs.RAST.CDS.3216, ERR2221221.contigs.RAST.CDS.562, ERR2221221.contigs.RAST.CDS.345, ERR2221221.contigs.RAST.CDS.3641, ERR2221221.contigs.RAST.CDS.156, ERR2221221.contigs.RAST.CDS.4492, ERR2221221.contigs.RAST.CDS.147, ERR2221221.contigs.RAST.CDS.1380, ERR2221221.contigs.RAST.CDS.161, ERR2221221.contigs.RAST.CDS.1342, ERR2221221.contigs.RAST.CDS.2147, ERR2221221.contigs.RAST.CDS.2149, ERR2221221.contigs.RAST.CDS.146, ERR2221221.contigs.RAST.CDS.3924, ERR2221221.contigs.RAST.CDS.2315, ERR2221221.contigs.RAST.CDS.154, ERR2221221.contigs.RAST.CDS.171, ERR2221221.contigs.RAST.CDS.797, ERR2221221.contigs.RAST.CDS.1919, ERR2221221.contigs.RAST.CDS.163, ERR2221221.contigs.RAST.CDS.3922, ERR2221221.contigs.RAST.CDS.160, ERR2221221.contigs.RAST.CDS.3176, ERR2221221.contigs.RAST.CDS.2575, ERR2221221.contigs.RAST.CDS.168, ERR2221221.contigs.RAST.CDS.3234, ERR2221221.contigs.RAST.CDS.2316, ERR2221221.contigs.RAST.CDS.249, ERR2221221.contigs.RAST.CDS.1996, ERR2221221.contigs.RAST.CDS.2818, ERR2221221.contigs.RAST.CDS.158, ERR2221221.contigs.RAST.CDS.4885, ERR2221221.contigs.RAST.CDS.3923, ERR2221221.contigs.RAST.CDS.165, ERR2221221.contigs.RAST.CDS.166, ERR2221221.contigs.RAST.CDS.170, ERR2221221.contigs.RAST.CDS.250, ERR2221221.contigs.RAST.CDS.1958, ERR2221221.contigs.RAST.CDS.251, ERR2221221.contigs.RAST.CDS.252, ERR2221221.contigs.RAST.CDS.3344, ERR2221221.contigs.RAST.CDS.796, ERR2221221.contigs.RAST.CDS.3230, ERR2221221.contigs.RAST.CDS.369, ERR2221221.contigs.RAST.CDS.172, ERR2221221.contigs.RAST.CDS.2894, ERR2221221.contigs.RAST.CDS.3333, ERR2221221.contigs.RAST.CDS.4713, ERR2221221.contigs.RAST.CDS.253